Purine nucleoside salvage in Plenodomus lingam JN3

Class: Purine metabolism. Proteins placed by automatic annotation (unreviewed entries).

Member: purine-nucleoside phosphorylase (EC 2.4.2.1). Genes: LEMA_P018760.1 (E5AAQ5)
  a purine D-ribonucleoside + phosphate = a purine nucleobase + alpha-D-ribose 1-phosphate [RHEA:19805]
